Stenotrophomonas rhizophila Bl2-2

Carbohydrate-active enzymes of this genome, by CAZy family (locus or protein name [GenBank protein]).
Taxonomy ID: 216778
Lineage: cellular organisms; Bacteria; Pseudomonadati; Pseudomonadota; Gammaproteobacteria; Lysobacterales; Lysobacteraceae; Stenotrophomonas
Glycoside Hydrolases (GH) in 53 proteins; GlycosylTransferases (GT) in 38 proteins; Polysaccharide Lyases (PL) in 2 proteins; Carbohydrate Esterases (CE) in 6 proteins; Carbohydrate-Binding Modules (CBM) in 13 proteins

GH2
  LQE85_09030 [UQY89323.1]
GH3
  LQE85_10210 [UQY85894.1]
  LQE85_14380 (NagZ) [UQY86666.1]
  LQE85_17950 [UQY87339.1]
  LQE85_11225 [UQY86088.1]
  LQE85_10235 [UQY85899.1]
  LQE85_02390 (BglX) [UQY88104.1]
GH5
  LQE85_10125 [UQY89530.1]
GH13
  LQE85_05625 [UQY88694.1]
  LQE85_05600 [UQY88689.1]
  LQE85_10700 (TreY) [UQY85987.1]
GH15
  LQE85_15305 [UQY86837.1]
GH18
  LQE85_13425 [UQY86487.1]
GH19
  LQE85_01675 [UQY87974.1]
GH20
  LQE85_16730 [UQY87106.1]
GH23
  LQE85_16640 [UQY87089.1]
  LQE85_14055 [UQY86603.1]
  LQE85_02755 [UQY88174.1]
  LQE85_07200 [UQY88985.1]
GH23+CBM50
  LQE85_13705 [UQY86538.1]
  LQE85_04750 [UQY88533.1]
GH31+CBM32+CBM51
  LQE85_18575 [UQY87454.1]
GH37
  LQE85_06080 (TreA) [UQY88782.1]
GH43
  LQE85_10110 [UQY89527.1]
  LQE85_16465 [UQY87055.1]
  LQE85_10205 [UQY85893.1]
GH43+CBM91
  LQE85_10215 [UQY85895.1]
  LQE85_00270 [UQY89703.1]
GH67
  LQE85_10225 [UQY85897.1]
GH73
  LQE85_09585 (FlgJ) [UQY89425.1]
GH77
  LQE85_10705 [UQY85988.1]
GH92
  LQE85_16250 [UQY87016.1]
  LQE85_09005 [UQY89319.1]
  LQE85_10780 [UQY86000.1]
  LQE85_12220 [UQY86263.1]
GH93
  LQE85_10165 [UQY85885.1]
GH97
  LQE85_05610 [UQY88691.1]
GH102
  LQE85_00735 [UQY87795.1]
GH103
  LQE85_16835 (MltB) [UQY87126.1]
  LQE85_19465 [UQY87618.1]
GH104
  LQE85_08700 [UQY89260.1]
GH109
  LQE85_18565 [UQY87452.1]
GH144
  LQE85_12750 [UQY86363.1]
GH186
  LQE85_00360 [UQY89706.1]
GHnc
  LQE85_11625 [UQY86155.1]
  LQE85_18505 [UQY87441.1]
  LQE85_16830 [UQY87125.1]
  LQE85_04920 (MltG) [UQY88563.1]
GT1
  LQE85_19170 [UQY87566.1]
GT2
  LQE85_17465 [UQY87244.1]
  LQE85_12935 (PgaC) [UQY86396.1]
  LQE85_17235 (MdoH) [UQY87204.1]
  LQE85_15000 [UQY86778.1]
  LQE85_03140 [UQY88248.1]
  LQE85_19210 [UQY87574.1]
  LQE85_17305 [UQY87216.1]
  LQE85_03265 [UQY88273.1]
  LQE85_03490 [UQY88315.1]
  LQE85_19025 [UQY87540.1]
  LQE85_03120 [UQY88244.1]
  LQE85_14825 [UQY86745.1]
GT4
  LQE85_03155 (fragment) [UQY88251.1]
  LQE85_04615 [UQY88516.1]
  LQE85_16240 [UQY87014.1]
  LQE85_17470 [UQY87245.1]
  LQE85_13590 [UQY86515.1]
GT5
  LQE85_10720 (GlgA) [UQY89626.1]
GT9
  LQE85_04790 [UQY88539.1]
GT19
  LQE85_06660 (LpxB) [UQY88889.1]
GT20
  LQE85_15310 (OtsA) [UQY86838.1]
  LQE85_15205 (GgpS) [UQY86818.1]
GT28
  LQE85_03660 (MurG) [UQY88344.1]
GT30
  LQE85_16225 (WaaA) [UQY87012.1]
GT41
  LQE85_04150 [UQY88434.1]
GT51
  LQE85_14640 (PbpC) [UQY89656.1]
  LQE85_14830 (MtgA) [UQY86746.1]
  LQE85_14995 (MrcB) [UQY86777.1]
  LQE85_15810 [UQY89667.1]
GT60
  LQE85_19345 [UQY87600.1]
GT84+GH189+GH94
  LQE85_10375 [UQY85926.1]
GT119
  LQE85_03655 (FtsW) [UQY88343.1]
  LQE85_16840 (RodA) [UQY87127.1]
GT121
  LQE85_17475 [UQY87246.1]
  LQE85_16235 [UQY89671.1]
GTnc
  LQE85_03485 [UQY88314.1]
  LQE85_03130 [UQY88246.1]
PL6
  LQE85_02035 [UQY88041.1]
PL17
  LQE85_02030 [UQY88040.1]
CE4+GH153
  LQE85_12930 (PgaB) [UQY86395.1]
CE9
  LQE85_18600 (NagA) [UQY87459.1]
  LQE85_16700 (NagA) [UQY87101.1]
CE11
  LQE85_03690 (LpxC) [UQY88350.1]
CE12
  LQE85_00290 [UQY87714.1]
CE20
  LQE85_10220 [UQY85896.1]
CBM12+GH18
  LQE85_03410 [UQY88300.1]
CBM32
  LQE85_08480 [UQY89218.1]
  LQE85_12730 [UQY86360.1]
CBM48+GH13
  LQE85_10690 (GlgX) [UQY85985.1]
CBM50
  LQE85_17500 [UQY87251.1]
  LQE85_18025 [UQY87354.1]
  LQE85_07585 [UQY89050.1]